Organism: Parendozoicomonas haliclonae. Proteins placed by automatic annotation (unreviewed entries).

Sub-pathway: lipid IV(A) from (3R)-3-hydroxytetradecanoyl-[acyl-carrier-protein] and UDP-N-acetyl-alpha-D-glucosamine
Step 1 of 6: acyl-[acyl-carrier-protein]--UDP-N-acetylglucosamine O-acyltransferase (EC 2.3.1.129). Genes: lpxA (EHSB41UT_01440, A0A1X7AHC6)
  a (3R)-hydroxyacyl-[ACP] + UDP-N-acetyl-alpha-D-glucosamine = a UDP-3-O-[(3R)-3-hydroxyacyl]-N-acetyl-alpha-D-glucosamine + holo-[ACP] [RHEA:67812]
Step 2 of 6: UDP-3-O-acyl-N-acetylglucosamine deacetylase (EC 3.5.1.108). Genes: lpxC (EHSB41UT_00379, A0A1X7AEE6)
  a UDP-3-O-[(3R)-3-hydroxyacyl]-N-acetyl-alpha-D-glucosamine + H2O = a UDP-3-O-[(3R)-3-hydroxyacyl]-alpha-D-glucosamine + acetate [RHEA:67816]
Step 4 of 6: UDP-2,3-diacylglucosamine diphosphatase (EC 3.6.1.54). Genes: lpxH (EHSB41UT_02523, A0A1X7AKW2)
  UDP-2-N,3-O-bis[(3R)-3-hydroxytetradecanoyl]-alpha-D-glucosamine + H2O = 2-N,3-O-bis[(3R)-3-hydroxytetradecanoyl]-alpha-D-glucosaminyl 1-phosphate + UMP + 2 H(+) [RHEA:25213]
Step 6 of 6: tetraacyldisaccharide 4'-kinase (EC 2.7.1.130). Genes: lpxK (EHSB41UT_03106, A0A1X7ALZ4)
  a lipid A disaccharide + ATP = a lipid IVA + ADP + H(+) [RHEA:67840]

Pathway: lipid IV(A) biosynthesis (glycolipid biosynthesis) in Parendozoicomonas haliclonae.
